IMP biosynthesis via de novo pathway in Corynebacterium frankenforstense DSM 45800

Class: Purine metabolism. Proteins placed by automatic annotation (unreviewed entries).

Sub-pathway: IMP from 5-formamido-1-(5-phospho-D-ribosyl)imidazole-4-carboxamide
Step 1 of 1: IMP cyclohydrolase (EC 3.5.4.10); phosphoribosylaminoimidazolecarboxamide formyltransferase (EC 2.1.2.3). Genes: purH (CFRA_03520, A0A1L7CRP5)
  IMP + H2O = 5-formamido-1-(5-phospho-D-ribosyl)imidazole-4-carboxamide [RHEA:18445]
  (6R)-10-formyltetrahydrofolate + 5-amino-1-(5-phospho-beta-D-ribosyl)imidazole-4-carboxamide = 5-formamido-1-(5-phospho-D-ribosyl)imidazole-4-carboxamide + (6S)-5,6,7,8-tetrahydrofolate [RHEA:22192]

Sub-pathway: N(1)-(5-phospho-D-ribosyl)glycinamide from 5-phospho-alpha-D-ribose 1-diphosphate
Step 2 of 2: phosphoribosylamine--glycine ligase (EC 6.3.4.13). Genes: purD (CFRA_10080, A0A1L7CUL5)
  5-phospho-beta-D-ribosylamine + glycine + ATP = N(1)-(5-phospho-beta-D-ribosyl)glycinamide + ADP + phosphate + H(+) [RHEA:17453]

Sub-pathway: N(2)-formyl-N(1)-(5-phospho-D-ribosyl)glycinamide from N(1)-(5-phospho-D-ribosyl)glycinamide (10-formyl THF route)
Step 1 of 1: phosphoribosylglycinamide formyltransferase 1 (EC 2.1.2.2). Genes: purN (CFRA_03515, A0A1L7CRN7)
  N(1)-(5-phospho-beta-D-ribosyl)glycinamide + (6R)-10-formyltetrahydrofolate = N(2)-formyl-N(1)-(5-phospho-beta-D-ribosyl)glycinamide + (6S)-5,6,7,8-tetrahydrofolate + H(+) [RHEA:15053]

Sub-pathway: 5-amino-1-(5-phospho-D-ribosyl)imidazole from N(2)-formyl-N(1)-(5-phospho-D-ribosyl)glycinamide
Step 1 of 2: phosphoribosylformylglycinamidine synthase (EC 6.3.5.3); glutaminase (EC 3.5.1.2). Genes: purQ (CFRA_10025, A0A1L7CUK4)
  N(2)-formyl-N(1)-(5-phospho-beta-D-ribosyl)glycinamide + L-glutamine + ATP + H2O = 2-formamido-N(1)-(5-O-phospho-beta-D-ribosyl)acetamidine + L-glutamate + ADP + phosphate + H(+) [RHEA:17129]
  L-glutamine + H2O = L-glutamate + NH4(+) [RHEA:15889]
Step 2 of 2: phosphoribosylformylglycinamidine cyclo-ligase (EC 6.3.3.1). Genes: purM (CFRA_09970, A0A1L7CUM0)
  2-formamido-N(1)-(5-O-phospho-beta-D-ribosyl)acetamidine + ATP = 5-amino-1-(5-phospho-beta-D-ribosyl)imidazole + ADP + phosphate + H(+) [RHEA:23032]

Sub-pathway: 5-amino-1-(5-phospho-D-ribosyl)imidazole-4-carboxylate from 5-amino-1-(5-phospho-D-ribosyl)imidazole (N5-CAIR route)
Step 1 of 2: 5-(carboxyamino)imidazole ribonucleotide synthase (EC 6.3.4.18). Genes: purK (CFRA_02860, A0A1L7CRE8)
  5-amino-1-(5-phospho-beta-D-ribosyl)imidazole + hydrogencarbonate + ATP = 5-carboxyamino-1-(5-phospho-D-ribosyl)imidazole + ADP + phosphate + 2 H(+) [RHEA:19317]
Step 2 of 2: 5-(carboxyamino)imidazole ribonucleotide mutase (EC 5.4.99.18). Genes: purE (CFRA_02865, A0A1L7CRC2)
  5-carboxyamino-1-(5-phospho-D-ribosyl)imidazole + H(+) = 5-amino-1-(5-phospho-D-ribosyl)imidazole-4-carboxylate [RHEA:13193]

Sub-pathway: 5-amino-1-(5-phospho-D-ribosyl)imidazole-4-carboxamide from 5-amino-1-(5-phospho-D-ribosyl)imidazole-4-carboxylate
Step 1 of 2: phosphoribosylaminoimidazolesuccinocarboxamide synthase (EC 6.3.2.6). Genes: purC (CFRA_10065, A0A1L7CUJ5)
  5-amino-1-(5-phospho-D-ribosyl)imidazole-4-carboxylate + L-aspartate + ATP = (2S)-2-[5-amino-1-(5-phospho-beta-D-ribosyl)imidazole-4-carboxamido]succinate + ADP + phosphate + 2 H(+) [RHEA:22628]
Step 2 of 2: adenylosuccinate lyase (EC 4.3.2.2). Genes: CFRA_10070 (A0A1L7CUL2)
  (2S)-2-[5-amino-1-(5-phospho-beta-D-ribosyl)imidazole-4-carboxamido]succinate = 5-amino-1-(5-phospho-beta-D-ribosyl)imidazole-4-carboxamide + fumarate [RHEA:23920]
  N(6)-(1,2-dicarboxyethyl)-AMP = fumarate + AMP [RHEA:16853]

Sub-pathway: formate from 10-formyl-5,6,7,8-tetrahydrofolate
Step 1 of 1: formyltetrahydrofolate deformylase (EC 3.5.1.10). Genes: purU (CFRA_03860, A0A1L7CRS4)
  (6R)-10-formyltetrahydrofolate + H2O = (6S)-5,6,7,8-tetrahydrofolate + formate + H(+) [RHEA:19833]
